S-adenosyl-L-methionine biosynthesis in Thermodesulfovibrio aggregans

Class: Amino-acid biosynthesis. Proteins placed by automatic annotation (unreviewed entries).

Sub-pathway: S-adenosyl-L-methionine from L-methionine
Step 1 of 1: methionine adenosyltransferase (EC 2.5.1.6). Genes: metK (TAGGR_1788, A0A0U9HNM9)
  L-methionine + ATP + H2O = S-adenosyl-L-methionine + phosphate + diphosphate [RHEA:21080]
